Pathway: Pinene, camphor and geraniol degradation - Meiothermus ruber DSM 1279
KEGG pathway mrb00907
Organism: Meiothermus ruber DSM 1279 (Prokaryotes > Bacteria > Deinococcota > Meiothermus)
The steps and any description are KEGG's general ones. This genome's genes are matched to them by orthology.
Class: Metabolism > Metabolism of terpenoids and polyketides

[Reactions]
- 3-Hydroxy-3-(4-methylpent-3-en-1-yl)glutaryl-CoA => 7-Methyl-3-oxo-6-octenoyl-CoA. 3-Hydroxy-3-(4-methylpent-3-en-1-yl)glutaryl-CoA <=> 7-Methyl-3-oxo-6-octenoyl-CoA + Acetate (R08090, EC 4.1.3.4). Catalysed by hydroxymethylglutaryl-CoA lyase: Mrub_2263.
- 7-Methyl-3-oxo-6-octenoyl-CoA => 5-Methylhex-4-enoyl-CoA. 7-Methyl-3-oxo-6-octenoyl-CoA + CoA <=> 5-Methylhex-4-enoyl-CoA + Acetyl-CoA (R08091, EC 2.3.1.16). Catalysed by acetyl-CoA acyltransferase: Mrub_2266.
- (2E)-5-Methylhexa-2,4-dienoyl-CoA => 3-Hydroxy-5-methylhex-4-enoyl-CoA. (2E)-5-Methylhexa-2,4-dienoyl-CoA + H2O <=> 3-Hydroxy-5-methylhex-4-enoyl-CoA (R08093, EC 4.2.1.17). Catalysed by enoyl-CoA hydratase: Mrub_1795.
- 5-Methyl-3-oxo-4-hexenoyl-CoA => 3-Methylcrotonyl-CoA. 5-Methyl-3-oxo-4-hexenoyl-CoA + CoA <=> 3-Methylcrotonyl-CoA + Acetyl-CoA (R08095, EC 2.3.1.16). Catalysed by acetyl-CoA acyltransferase: Mrub_2266.
- cis-2-Methyl-5-isopropylhexa-2,5-dienoyl-CoA => 3-Hydroxy-2,6-dimethyl-5-methylene-heptanoyl-CoA. cis-2-Methyl-5-isopropylhexa-2,5-dienoyl-CoA + H2O <=> 3-Hydroxy-2,6-dimethyl-5-methylene-heptanoyl-CoA (R06411, EC 4.2.1.17). Catalysed by enoyl-CoA hydratase: Mrub_1795.
- trans-2-Methyl-5-isopropylhexa-2,5-dienoyl-CoA => 3-Hydroxy-2,6-dimethyl-5-methylene-heptanoyl-CoA. trans-2-Methyl-5-isopropylhexa-2,5-dienoyl-CoA + H2O <=> 3-Hydroxy-2,6-dimethyl-5-methylene-heptanoyl-CoA (R06412, EC 4.2.1.17). Catalysed by enoyl-CoA hydratase: Mrub_1795.
